A KEGG organism pathway
Organism: Novilysobacter ciconiae (Prokaryotes > Bacteria > other Gammaproteobacteria > Novilysobacter)
The steps and any description are KEGG's general ones. This genome's genes are matched to them by orthology.
Only part of this genome's gene assignments is listed here.

## Reaction sequence 1 (genes listed for only part of it)
Step 1: Acetyl-CoA => Pyruvate. Reaction R01196 or R10866.
Step 2: Pyruvate => Phosphoenolpyruvate. ATP + Pyruvate + H2O <=> AMP + Phosphoenolpyruvate + Orthophosphate (R00199, EC 2.7.9.2). Catalysed by pyruvate, water dikinase: ppsA (INQ41_07265).
Step 3: Phosphoenolpyruvate => Oxaloacetate. Orthophosphate + Oxaloacetate <=> H2O + Phosphoenolpyruvate + CO2 (R00345, EC 4.1.1.31). Catalysed by phosphoenolpyruvate carboxylase: ppc (INQ41_11665).
Step 4: Oxaloacetate => (S)-Malate. (S)-Malate + NAD+ <=> Oxaloacetate + NADH + H+ (R00342, EC 1.1.1.37). Catalysed by malate dehydrogenase: INQ41_02645.
Step 5: (S)-Malate <=> Fumarate. (S)-Malate <=> Fumarate + H2O (R01082, EC 4.2.1.2). Catalysed by fumarate hydratase, class I: INQ41_06055; fumarate hydratase, class II: INQ41_07965.
Step 6: Fumarate <=> Succinate. Quinone + Succinate <=> Hydroquinone + Fumarate (R02164, EC 1.3.5.1). Catalysed by succinate dehydrogenase flavoprotein subunit: INQ41_08325; succinate dehydrogenase iron-sulfur subunit: INQ41_08320; succinate dehydrogenase cytochrome b subunit: sdhC (INQ41_08335); succinate dehydrogenase membrane anchor subunit: sdhD (INQ41_08330).
Step 7: Succinate => Succinyl-CoA. ATP + Succinate + CoA <=> ADP + Orthophosphate + Succinyl-CoA (R00405, EC 6.2.1.5). Catalysed by succinyl-CoA synthetase alpha subunit: sucD (INQ41_02815); succinyl-CoA synthetase beta subunit: sucC (INQ41_02810).
Step 8: Succinyl-CoA => 2-Oxoglutarate. Reaction R01197.
Step 9: 2-Oxoglutarate => Isocitrate. Isocitrate + NADP+ <=> 2-Oxoglutarate + CO2 + NADPH + H+ (R00267, EC 1.1.1.42). Catalysed by isocitrate dehydrogenase: INQ41_13070.
Step 10: Isocitrate => cis-Aconitate. Isocitrate <=> cis-Aconitate + H2O (R01900, EC 4.2.1.3). Catalysed by aconitate hydratase: acnA (INQ41_06575).
Step 11: cis-Aconitate => Citrate. Citrate <=> cis-Aconitate + H2O (R01325, EC 4.2.1.3). Catalysed by aconitate hydratase: acnA.
Step 12: Citrate => (3S)-Citryl-CoA. Reaction R01322.
Step 13: (3S)-Citryl-CoA => Oxaloacetate + Acetyl-CoA. Reaction R00354.

## Further reactions
  Acetyl-CoA => Malonyl-CoA. ATP + Acetyl-CoA + HCO3- <=> ADP + Orthophosphate + Malonyl-CoA (R00742, EC 6.4.1.2). Catalysed by acetyl-CoA carboxylase, biotin carboxylase subunit: accC (INQ41_01860); acetyl-CoA carboxylase carboxyl transferase subunit alpha: INQ41_09430; acetyl-CoA carboxylase carboxyl transferase subunit beta: INQ41_08515.
  Acetoacetyl-CoA => Acetyl-CoA. 2 Acetyl-CoA <=> CoA + Acetoacetyl-CoA (R00238, EC 2.3.1.9). Catalysed by acetyl-CoA C-acetyltransferase: INQ41_00435, INQ41_05590.
  10-Formyltetrahydrofolate => 5,10-Methenyltetrahydrofolate. 5,10-Methenyltetrahydrofolate + H2O <=> 10-Formyltetrahydrofolate + H+ (R01655, EC 3.5.4.9). Catalysed by methylenetetrahydrofolate dehydrogenase (NADP+) / methenyltetrahydrofolate cyclohydrolase: folD (INQ41_07295).
  5,10-Methenyltetrahydrofolate => 5,10-Methylenetetrahydrofolate. 5,10-Methylenetetrahydrofolate + NADP+ <=> 5,10-Methenyltetrahydrofolate + NADPH (R01220, EC 1.5.1.5). Catalysed by methylenetetrahydrofolate dehydrogenase (NADP+) / methenyltetrahydrofolate cyclohydrolase: folD.
  5,10-Methylenetetrahydrofolate => 5-Methyltetrahydrofolate. 5-Methyltetrahydrofolate + NAD+ <=> 5,10-Methylenetetrahydrofolate + NADH + H+ (R07168, EC 1.5.1.54). Catalysed by methylenetetrahydrofolate reductase (NADH): metF (INQ41_02760).
  Acetyl phosphate <=> Acetate. ATP + Acetate <=> ADP + Acetyl phosphate (R00315, EC 2.7.2.1). Catalysed by acetate kinase: INQ41_05340, INQ41_06740.
  Acetate => Acetyl-CoA. ATP + Acetate + CoA <=> AMP + Diphosphate + Acetyl-CoA (R00235, EC 6.2.1.1). Catalysed by acetyl-CoA synthetase: acs (INQ41_01235).

The pathway described above: Carbon fixation pathways in prokaryotes - Novilysobacter ciconiae
KEGG pathway lcic00720
Class: Metabolism > Energy metabolism
